# Bradyrhizobium sp. CCBAU 51753

Carbohydrate-active enzymes of this genome, by CAZy family (locus or protein name [GenBank protein]).
Taxonomy ID: 1325100
Lineage: cellular organisms; Bacteria; Pseudomonadati; Pseudomonadota; Alphaproteobacteria; Hyphomicrobiales; Nitrobacteraceae; Bradyrhizobium; unclassified Bradyrhizobium
Glycoside Hydrolases (GH) in 53 proteins; GlycosylTransferases (GT) in 60 proteins; Carbohydrate Esterases (CE) in 7 proteins; Carbohydrate-Binding Modules (CBM) in 4 proteins

GH1
  XH93_33135 [QOZ27922.1]
GH3
  XH93_29880 [QOZ27362.1]
  XH93_22925 [QOZ26132.1]
  XH93_02220 [QOZ29453.1]
GH5
  XH93_06925 [QOZ23403.1]
GH12
  XH93_10715 [QOZ24008.1]
GH13
  XH93_02655 [QOZ22675.1]
  XH93_41765 [QOZ29359.1]
  XH93_32005 [QOZ27726.1]
  XH93_32030 (TreY) [QOZ27730.1]
  XH93_32010 (TreS) [QOZ27727.1]
  XH93_41770 [QOZ29360.1]
GH15
  XH93_31995 [QOZ27724.1]
GH16
  XH93_33130 [QOZ27921.1]
  XH93_25780 [QOZ26637.1]
  XH93_15900 [QOZ24907.1]
  XH93_15865 [QOZ24900.1]
  XH93_15955 [QOZ24915.1]
GH17
  XH93_39110 [QOZ30228.1]
  XH93_22480 [QOZ26055.1]
GH17+GT2
  XH93_22490 [QOZ26057.1]
GH18
  XH93_10590 [QOZ23991.1]
GH23
  XH93_12280 [QOZ29669.1]
  XH93_21360 [QOZ25875.1]
  XH93_24565 [QOZ26420.1]
  XH93_26860 [QOZ29940.1]
  XH93_12965 [QOZ24381.1]
  XH93_24055 [QOZ29892.1]
GH28
  XH93_10810 [QOZ24021.1]
GH38
  XH93_25950 [QOZ26667.1]
  XH93_25765 [QOZ26634.1]
GH77
  XH93_32000 (MalQ) [QOZ27725.1]
GH79
  XH93_13460 [QOZ24465.1]
GH102
  XH93_00945 [QOZ29430.1]
GH103
  XH93_35035 [QOZ28242.1]
  XH93_22805 [QOZ26109.1]
  XH93_08025 [QOZ23604.1]
  XH93_23320 [QOZ26202.1]
  XH93_39440 [QOZ28957.1]
  XH93_26515 [QOZ26770.1]
  XH93_34575 [QOZ30113.1]
GH108
  XH93_17990 [QOZ25268.1]
GH140
  XH93_36045 [QOZ28415.1]
GH176
  XH93_14110 [QOZ29702.1]
GH186
  XH93_16100 [QOZ24941.1]
GHnc
  XH93_31515 [QOZ27637.1]
  XH93_16065 [QOZ24935.1]
  XH93_38445 [QOZ28784.1]
  XH93_06950 [QOZ23408.1]
GT1
  XH93_33485 [QOZ27980.1]
GT2
  N-acetylglucosaminyltransferase, partial (NodC) (fragment) [AGK26272.1]
  XH93_10310 [QOZ23949.1]
  XH93_15945 [QOZ24913.1]
  XH93_27515 [QOZ26943.1]
  XH93_16105 [QOZ24942.1]
  XH93_29465 [QOZ27283.1]
  XH93_15905 [QOZ24908.1]
  XH93_15935 [QOZ29736.1]
  XH93_10925 (NodC) [QOZ24039.1]
  XH93_07290 [QOZ23472.1]
  XH93_15890 [QOZ24905.1]
  XH93_17275 [QOZ25152.1]
  XH93_15840 [QOZ24895.1]
  XH93_06960 [QOZ23410.1]
  XH93_41660 [QOZ29340.1]
GT4
  XH93_35905 [QOZ28391.1]
  XH93_26225 [QOZ26719.1]
  XH93_31430 [QOZ27622.1]
  XH93_20390 [QOZ29819.1]
  XH93_28965 [QOZ29991.1]
  XH93_23565 [QOZ26245.1]
  XH93_28855 [QOZ27171.1]
  XH93_14100 [QOZ24582.1]
  XH93_20400 [QOZ25707.1]
  XH93_15920 [QOZ24910.1]
  XH93_29320 [QOZ27259.1]
GT5
  XH93_12890 [QOZ24366.1]
  XH93_14155 [QOZ29703.1]
GT9
  XH93_28960 (WaaF) [QOZ27192.1]
GT14
  XH93_15880 [QOZ24903.1]
GT19
  XH93_21045 (LpxB) [QOZ25818.1]
GT20
  XH93_02560 (fragment) [QOZ22661.1]
  XH93_10605 [QOZ23993.1]
GT22
  XH93_24080 [QOZ26335.1]
  XH93_04560 [QOZ29505.1]
GT23
  XH93_10955 [QOZ24044.1]
GT25
  XH93_15860 [QOZ24899.1]
GT26
  XH93_17285 [QOZ25154.1]
  XH93_35880 [QOZ30152.1]
GT28
  XH93_31180 (MurG) [QOZ30040.1]
GT30
  XH93_07345 [QOZ23483.1]
GT32
  XH93_01720 [QOZ22510.1]
GT35
  XH93_40380 [QOZ29118.1]
GT39
  XH93_35170 (fragment) [QOZ30132.1]
GT41
  XH93_39070 [QOZ28893.1]
GT51
  XH93_41720 [QOZ29350.1]
  XH93_20350 [QOZ25699.1]
  XH93_41515 [QOZ29314.1]
  XH93_21645 (PbpC) [QOZ25923.1]
  XH93_15620 [QOZ24855.1]
  XH93_17945 [QOZ25259.1]
GT118
  XH93_03455 [QOZ22813.1]
GT119
  XH93_31185 (FtsW) [QOZ27580.1]
GT121
  XH93_28945 [QOZ27189.1]
GTnc
  XH93_34710 [QOZ28190.1]
  XH93_15855 [QOZ24898.1]
  XH93_29170 [QOZ27231.1]
  XH93_28935 [QOZ27187.1]
CE4
  XH93_01340 [QOZ22444.1]
  XH93_13550 (PuuE) [QOZ24482.1]
  XH93_10920 (NodB) [QOZ24038.1]
  XH93_24825 [QOZ29909.1]
CE8
  XH93_10815 [QOZ24022.1]
CE9
  XH93_12495 (NagA) [QOZ24295.1]
CE11
  XH93_31140 [QOZ27573.1]
CBM48+GH13
  XH93_03810 (GlgX) [QOZ22874.1]
  XH93_32025 (TreZ) [QOZ27729.1]
  XH93_32020 (GlgX) [QOZ30056.1]
  XH93_32015 [QOZ27728.1]